Organism: Rattus norvegicus (translated from human by orthology)
Evidence: text mining, prediction, high-throughput screens or automatic expansion of pathway diagrams; not curated as such by hand

Text-mined or predicted regulation:
- Transcription factors without a cited paper, each regulates transcription of [this gene product]: A0A8I5ZMQ8, Ets1, Fos, Foxa1, Foxp1, Hnf4a, Tfap2c [PAZAR, DoRothEA confidence D]; Egr1 [JASPAR, PAZAR, DoRothEA confidence C]

Target: Ccdc180
Identifier: F1LXD9